# Mitophagy - animal - Pelecanus crispus (Dalmatian pelican)
KEGG pathway pcri04137
Organism: Pelecanus crispus (Dalmatian pelican) (Eukaryotes > Animals > Birds > other Neoaves)
The steps and any description are KEGG's general ones. This genome's genes are matched to them by orthology.
Class: Cellular Processes > Transport and catabolism

Mitochondria act as the energy powerhouse of the cell, and are essential for eukaryotic cells to grow and function normally. However, deleterious byproducts of oxidative phosphorylation process called reactive oxidative species (ROS) lead to mitochondrial dysfunction. If the damage is too excessive to be repaired, such mitochondria are selectively recognized and targeted for degradation by a specific mode of autophagy, termed mitophagy. The loss of the mitochondrial membrane potential can induce mitophagy, involving the kinase PINK1 and the E3 ligase Parkin. PINK1 serves as the sensor for the mitochondrial depolarization and recruits Parkin, followed by ubiquitin-dependent recruitment of mitophagy receptors. There are also several PINK1/Parkin-independent mitophagy pathways, in which a group of LIR-containing receptors are required in response to different stimuli. Mitophagy contributes to the maintenance of a healthy mitochondrial network and the prevention of programmed cell death.

Interactions and regulation (reference wiring, genes placed by orthology):
AMFR activates the complex of RPS27A/UBB + MFN1 group (MFN1, MFN2, RHOT1, RHOT2, FKBP8, TOMM70) by ubiquitination.
SMURF1/SMURF2 activates the complex of RPS27A/UBB + MFN1 group by ubiquitination.
TRAF2 activates the complex of RPS27A/UBB + MFN1 group by ubiquitination.
MARCHF5 activates the complex of RPS27A/UBB + MFN1 group by ubiquitination.
104036404 [AMBRA1] activates PINK1.
PINK1 activates BCL2L1 by phosphorylation.
BCL2L1 inhibits PGAM5.
PGAM5 inhibits FUNDC1 by dephosphorylation.
FUNDC1 binds GABARAPL2 group (GABARAPL2, GABARAPL1, MAP1LC3C, MAP1LC3B, MAP1LC3A, 104033887 [MAP1LC]).
The complex of PINK1 + TOMM70 + TOMM20 activates SIAH1, ARIH1 and BECN1.
ARIH1 activates the complex of RPS27A/UBB + MFN1 group by ubiquitination.
SIAH1 activates the complex of RPS27A/UBB + MFN1 group by ubiquitination.
MUL1/104037073 [MUL1] activates the complex of RPS27A/UBB + MFN1 group by ubiquitination.
USP15 inhibits MFN1 group.
MFN1 group binds TAX1BP1, SQSTM1, CALCOCO2, OPTN and NBR1.
CALCOCO2 binds GABARAPL2 group.
SQSTM1 binds GABARAPL2 group.
TAX1BP1 binds GABARAPL2 group.
NBR1 binds GABARAPL2 group.
OPTN binds GABARAPL2 group.
USP30 inhibits MFN1 group.
MFN2 binds OPA1.
CSNK2A1/CSNK2A2 inhibits FUNDC1 by phosphorylation.
SRC inhibits FUNDC1 by phosphorylation.
ULK1 activates FUNDC1, BNIP3 and BNIP3L by phosphorylation.
BNIP3L binds GABARAPL2 group.
BNIP3 binds GABARAPL2 group.
EIF2AK3 phosphorylates EIF2S1.
EIF2S1 activates ATF4.
HRAS group (HRAS, KRAS, NRAS, MRAS, RRAS2) indirectly activates HIF1A.
HIF1A induces expression of BNIP3 and BNIP3L.
MAPK9 group (MAPK9, MAPK8, MAPK10, 104034464 [JNK]) activates JUN by phosphorylation.
BCL2L13 binds GABARAPL2 group.
FKBP8 binds GABARAPL2 group.
MUL1/104037073 [MUL1] binds GABARAPL2 group.
SAMM50 binds GABARAPL2 group.
PHB2 binds GABARAPL2 group.
NLRX1 binds GABARAPL2 group.
MTX3/MTX2 binds GABARAPL2 group.
RABGEF1 activates RAB5A/RAB5C.
The complex of MON1A + CCZ1 activates RAB7A/RAB7B.
TBC1D15 activates RAB7A/RAB7B.

Genes:
104036404: LOW QUALITY PROTEIN: activating molecule in BECN1-regulated autophagy protein 1-like [K17985]
PINK1 (104038492): serine/threonine-protein kinase PINK1, mitochondrial [K05688; EC 2.7.11.1]
TOMM20 (104034971): mitochondrial import receptor subunit TOM20 homolog [K17770]
TOMM70 (104027290): mitochondrial import receptor subunit TOM70 [K17768]
MARCHF5 (104025820): E3 ubiquitin-protein ligase MARCH5 [K10660; EC 2.3.2.27]
TRAF2 (104031731): LOW QUALITY PROTEIN: TNF receptor-associated factor 2-like [K03173; EC 2.3.2.27]
SMURF1 (104028855): E3 ubiquitin-protein ligase SMURF1 [K04678; EC 2.3.2.26]
SMURF2 (104030523): E3 ubiquitin-protein ligase SMURF2 [K04678; EC 2.3.2.26]
AMFR (104024460): E3 ubiquitin-protein ligase AMFR [K10636; EC 2.3.2.36]
MUL1 (104024360): mitochondrial ubiquitin ligase activator of NFKB 1 [K15688; EC 2.3.2.27]
104037073: mitochondrial ubiquitin ligase activator of nfkb 1-A-like [K15688; EC 2.3.2.27]
SIAH1 (104028540): E3 ubiquitin-protein ligase SIAH1 [K04506; EC 2.3.2.27]
ARIH1 (104028916): E3 ubiquitin-protein ligase arih1 [K11968; EC 2.3.2.31]
MFN1 (104034350): mitofusin-1 [K21356; EC 3.6.5.-]
MFN2 (104024579): mitofusin-2 isoform X1 [K06030; EC 3.6.5.-]
RHOT1 (104030976): mitochondrial Rho GTPase 1 isoform X1 [K07870; EC 3.6.5.-]
RHOT2 (104027448): mitochondrial Rho GTPase 2 [K07871; EC 3.6.5.-]
RPS27A (104030846): ubiquitin-40S ribosomal protein S27a [K02977]
UBB (104038070): LOW QUALITY PROTEIN: polyubiquitin-B-like [K08770]
TAX1BP1 (104037897): tax1-binding protein 1 [K21347]
SQSTM1 (104025153): sequestosome-1 isoform X1 [K14381]
CALCOCO2 (104038413): calcium-binding and coiled-coil domain-containing protein 2 [K21348]
OPTN (104026300): optineurin isoform X1 [K19946]
NBR1 (104038076): next to BRCA1 gene 1 protein [K17987]
GABARAPL2 (104026780): gamma-aminobutyric acid receptor-associated protein-like 2 [K08341]
GABARAPL1 (104032083): gamma-aminobutyric acid receptor-associated protein-like 1 [K08341]
MAP1LC3C (104025580): microtubule-associated proteins 1A/1B light chain 3C-like [K10435]
MAP1LC3B (104027477): microtubule-associated proteins 1A/1B light chain 3B [K10435]
MAP1LC3A (104033717): microtubule-associated proteins 1A/1B light chain 3A [K10435]
104033887: microtubule-associated proteins 1A/1B light chain 3C-like [K10435]
BECN1 (104025595): beclin-1 [K08334]
USP8 (104033256): ubiquitin carboxyl-terminal hydrolase 8 isoform X1 [K11839; EC 3.4.19.12]
USP15 (104027768): ubiquitin carboxyl-terminal hydrolase 15 [K21343; EC 3.4.19.12]
USP30 (104036953): ubiquitin carboxyl-terminal hydrolase 30 [K11851; EC 3.4.19.12]
BCL2L1 (104030855): bcl-2-like protein 1 [K04570]
PGAM5 (104032307): serine/threonine-protein phosphatase PGAM5, mitochondrial [K15637; EC 3.1.3.16]
CSNK2A1 (104025521): casein kinase II subunit alpha [K03097; EC 2.7.11.1]
CSNK2A2 (104030907): casein kinase II subunit alpha' [K03097; EC 2.7.11.1]
SRC (104036654): LOW QUALITY PROTEIN: proto-oncogene tyrosine-protein kinase Src [K05704; EC 2.7.10.2]
ULK1 (104033551): LOW QUALITY PROTEIN: serine/threonine-protein kinase ULK1 [K21357; EC 2.7.11.1]
FUNDC1 (104027878): FUN14 domain-containing protein 1 [K17986]
BNIP3 (104038465): BCL2/adenovirus E1B 19 kDa protein-interacting protein 3 [K15464]
BNIP3L (104033797): BCL2/adenovirus E1B 19 kDa protein-interacting protein 3-like [K15465]
BCL2L13 (104037042): bcl-2-like protein 13 [K15485]
FKBP8 (104024070): peptidyl-prolyl cis-trans isomerase FKBP8 [K09574; EC 5.2.1.8]
SAMM50 (104029643): sorting and assembly machinery component 50 homolog [K07277]
PHB2 (104030232): prohibitin-2 [K17081]
NLRX1 (104032939): NLR family member X1 [K12653]
MTX3 (104024569): metaxin-3 [K17776]
MTX2 (104035414): metaxin-2 [K17776]
EIF2AK3 (104032583): eukaryotic translation initiation factor 2-alpha kinase 3 [K08860; EC 2.7.11.1]
EIF2S1 (104031676): eukaryotic translation initiation factor 2 subunit 1 [K03237]
ATF4 (104026495): cyclic AMP-dependent transcription factor ATF-4 [K04374]
MAPK9 (104028500): mitogen-activated protein kinase 9 isoform X1 [K04440; EC 2.7.11.24]
MAPK8 (104029380): mitogen-activated protein kinase 8 [K04440; EC 2.7.11.24]
MAPK10 (104034219): mitogen-activated protein kinase 10-like [K04440; EC 2.7.11.24]
104034464: mitogen-activated protein kinase 10-like [K04440; EC 2.7.11.24]
JUN (104026787): transcription factor AP-1 [K04448]
HRAS (104033574): GTPase HRas [K02833]
KRAS (104038803): GTPase KRas isoform X1 [K07827]
NRAS (104025881): GTPase NRas [K07828]
MRAS (104025601): ras-related protein M-Ras [K07831]
RRAS2 (104026954): ras-related protein R-Ras2 [K07830]
HIF1A (104026748): hypoxia-inducible factor 1-alpha [K08268]
FOXO3 (104027966): forkhead box protein O3 [K09408]
TFEB (104036344): transcription factor EB [K15590]
RABGEF1 (104031849): rab5 GDP/GTP exchange factor isoform X1 [K20131]
RAB5A (104032836): ras-related protein Rab-5A isoform X1 [K07887]
RAB5C (104026117): ras-related protein Rab-5C isoform X1 [K07889]
MON1A (104037056): vacuolar fusion protein MON1 homolog A isoform X1 [K20195]
CCZ1 (104039202): vacuolar fusion protein CCZ1 homolog [K27045]
RAB7A (104025955): ras-related protein Rab-7a isoform X1 [K07897; EC 3.6.5.2]
RAB7B (104033713): ras-related protein Rab-7b [K07898]
TBC1D15 (104024794): TBC1 domain family member 15 [K20168]
ATG9A (104025096): autophagy-related protein 9A [K17907]
OPA1 (104034535): dynamin-like 120 kDa protein, mitochondrial [K17079; EC 3.6.5.5]
VCP (104029873): transitional endoplasmic reticulum ATPase [K13525]
